CSK: predicted functional interactions
Reactome functional interaction network. Organism: Homo sapiens.

- CSK has a predicted functional interaction (classifier score) with ARHGEF12 (0.89), ARRB2 (0.89), CAV1 (0.91), HGF (0.89), ITK (0.91), MAPK8 (0.89), MATK (0.92), PAK1 (0.89).